A KEGG organism pathway
Organism: Bacillus sonorensis (Prokaryotes > Bacteria > Bacilli > Bacillus)
Projected from a reference pathway through KEGG orthologs, so not all of it need apply to this organism.

[Reaction sequence 1]
1. UDP-N-acetyl-alpha-D-glucosamine <=> UDP-N-acetyl-D-mannosamine (R00420, EC 5.1.3.14). Catalysed by UDP-N-acetylglucosamine 2-epimerase (non-hydrolysing): wbpI (S101395_00296), wecB (S101395_00582).
2. UDP-N-acetyl-D-mannosamine => UDP-N-acetyl-D-mannosaminouronate. UDP-N-acetyl-D-mannosamine + 2 NAD+ + H2O <=> UDP-N-acetyl-D-mannosaminouronate + 2 NADH + 2 H+ (R03317, EC 1.1.1.336). Catalysed by UDP-N-acetyl-D-mannosaminuronic acid dehydrogenase: wecC (S101395_00581).

[Further reactions]
- UDP-glucose => UDP-glucuronate. UDP-glucose + H2O + 2 NAD+ <=> UDP-glucuronate + 2 NADH + 2 H+ (R00286, EC 1.1.1.22). Catalysed by UDPglucose 6-dehydrogenase: ugdH (S101395_00540), S101395_00602.
- UDP-N-acetyl-alpha-D-glucosamine => UDP-N-acetyl-2-amino-2-deoxy-D-glucuronate. UDP-N-acetyl-alpha-D-glucosamine + 2 NAD+ + H2O <=> UDP-N-acetyl-2-amino-2-deoxy-D-glucuronate + 2 NADH + 2 H+ (R00421, EC 1.1.1.136). Catalysed by UDP-N-acetyl-D-glucosamine dehydrogenase: wbpA (S101395_01006).
- UDP-N-acetyl-2-amino-2-deoxy-D-glucuronate => UDP-2-acetamido-2-deoxy-alpha-D-ribo-hex-3-uluronate. UDP-N-acetyl-2-amino-2-deoxy-D-glucuronate + NAD+ <=> UDP-2-acetamido-2-deoxy-alpha-D-ribo-hex-3-uluronate + NADH + H+ (R10140, EC 1.1.1.335). Catalysed by UDP-N-acetyl-2-amino-2-deoxyglucuronate dehydrogenase: bvdR (S101395_01005).
- dTDP-4-dehydro-beta-L-rhamnose => dTDP-L-rhamnose. dTDP-L-rhamnose + NADP+ <=> dTDP-4-dehydro-beta-L-rhamnose + NADPH + H+ (R02777, EC 1.1.1.133). Catalysed by dTDP-4-dehydrorhamnose reductase: rfbD (S101395_00294).
- D-Glucose 1-phosphate <=> UDP-glucose. UTP + D-Glucose 1-phosphate <=> Diphosphate + UDP-glucose (R00289, EC 2.7.7.9). Catalysed by UTP--glucose-1-phosphate uridylyltransferase: ugp2 (S101395_00594), rfbA (S101395_03568).
- N-Acetyl-alpha-D-glucosamine 1-phosphate => UDP-N-acetyl-alpha-D-glucosamine. UTP + N-Acetyl-alpha-D-glucosamine 1-phosphate <=> Diphosphate + UDP-N-acetyl-alpha-D-glucosamine (R00416, EC 2.7.7.23). Catalysed by bifunctional UDP-N-acetylglucosamine pyrophosphorylase / glucosamine-1-phosphate N-acetyltransferase: glmU (S101395_00064).

The pathway described above: O-Antigen nucleotide sugar biosynthesis - Bacillus sonorensis
KEGG pathway bson00541
Class: Metabolism > Glycan biosynthesis and metabolism

[Modules complete in this genome]
- UDP-ManNAcA biosynthesis, UDP-GlcNAc => UDP-ManNAcA (M01014)
